Organism: Canis familiaris

Inferred computationally, by protein orthology, from the curated human pathway; names of forms and residue numbers follow that pathway's proteins.

Steps in order:

(1) Binding of GRB2 to GAB1
Reaction: GAB1 + GRB2-1 -> GRB2:GAB1
Takes place in: cytosol
Where:
  GRB2:GAB1 = complex of GAB1, GRB2-1
References, PMID: 10913131, 12766170
Next: step 6, step 2
Leads on, in another pathway, to: Binding of PIK3 regulatory alpha subunit to GRB2:GAB1

(2) GRB2:GAB1 binds to phosphorylated EGFR
Reaction: EGF-like ligands:p-6Y EGFR dimer [plasma membrane] + GRB2:GAB1,GRB2:GAB1:PIP3 [cytosol] -> EGF-like ligands:p-6Y-EGFR:GRB2:GAB1 [plasma membrane]
Where:
  EGF-like ligands:p-6Y EGFR dimer = complex of 2 EGF-like ligands, 2 p-6Y-EGFR
  EGF-like ligands = any of EGF(971-1023), TGFA(40-89), AREG(101-187), EPGN(23-154), BTC(32-111), EREG(63-108), HBEGF(63-148)
  p-6Y-EGFR: with O4'-phospho-L-tyrosine at 1016, O4'-phospho-L-tyrosine at 1069, O4'-phospho-L-tyrosine at 1092, O4'-phospho-L-tyrosine at 1110, O4'-phospho-L-tyrosine at 1172, O4'-phospho-L-tyrosine at 1197
  GRB2:GAB1,GRB2:GAB1:PIP3 = any of GRB2:GAB1, GRB2:GAB1:PIP3
  GRB2:GAB1:PIP3 = complex of PIP3, GRB2:GAB1
  PIP3 = 1-phosphatidyl-1D-myo-inositol 3,4,5-trisphosphate(7-)
  EGF-like ligands:p-6Y-EGFR:GRB2:GAB1 = complex of EGF-like ligands:p-6Y EGFR dimer, GRB2:GAB1,GRB2:GAB1:PIP3
References, PMID: 9356464
Follows, from another pathway: EGFR autophosphorylation; Phosphorylation of EGFR by SRC kinase
Next: step 3

(3) GAB1 phosphorylation by EGFR kinase
Reaction: 5 ATP [cytosol] + EGF-like ligands:p-6Y-EGFR:GRB2:GAB1 [plasma membrane] -> EGF-like ligands:p-6Y-EGFR:GRB2:p-5Y-GAB1 [plasma membrane] + 5 ADP [cytosol]
Enzyme or catalyst: EGF-like ligands:p-6Y-EGFR:GRB2:GAB1 [plasma membrane], transmembrane receptor protein tyrosine kinase activity (active unit: p-6Y-EGFR) (EC 2.7.10.1)
Where:
  EGF-like ligands:p-6Y-EGFR:GRB2:p-5Y-GAB1 = complex of EGF-like ligands:p-6Y EGFR dimer, GRB2:p-5Y-GAB1,GRB2:p-5Y-GAB1:PIP3
  GRB2:p-5Y-GAB1,GRB2:p-5Y-GAB1:PIP3 = any of GRB2:Phospho-GAB1, GRB2:p-5Y-GAB1:PIP3
  GRB2:Phospho-GAB1 = complex of p-5Y-GAB1, GRB2-1
  p-5Y-GAB1: with O4'-phospho-L-tyrosine at 627, O4'-phospho-L-tyrosine at 659, O4'-phospho-L-tyrosine at 447, O4'-phospho-L-tyrosine at 472, O4'-phospho-L-tyrosine at 589
  GRB2:p-5Y-GAB1:PIP3 = complex of PIP3, GRB2:Phospho-GAB1
References, PMID: 15231819, 9890893
Next: step 4, step 7

(4) PI3K binds to EGF:EGFR:GRB2:GAB1
Reaction: EGF-like ligands:p-6Y-EGFR:GRB2:p-5Y-GAB1 [plasma membrane] + PIK3CA:PIK3R1 [cytosol] -> EGF-like ligands:p-6Y-EGFR:GRB2:p-5Y-GAB1:PI3K [plasma membrane]
Where:
  PIK3CA:PIK3R1 = complex of PIK3CA, PIK3R1
  EGF-like ligands:p-6Y-EGFR:GRB2:p-5Y-GAB1:PI3K = complex of EGF-like ligands:p-6Y-EGFR:GRB2:p-5Y-GAB1, PIK3CA:PIK3R1
References, PMID: 11606067, 10648629, 19805105, 21827948
Next: step 5
Leads on, in another pathway, to: PI3K phosphorylates PIP2 to PIP3

(5) PI3K converts phosphatidylinositol-4,5-bisphosphate (PIP2) to phosphatidylinositol-3,4,5-trisphosphate (PIP3)
Reaction: ATP [cytosol] + PIP2 [plasma membrane] -> PIP3 [plasma membrane] + ADP [cytosol]
Enzyme or catalyst: EGF-like ligands:p-6Y-EGFR:GRB2:p-5Y-GAB1:PI3K [plasma membrane], 1-phosphatidylinositol-4,5-bisphosphate 3-kinase activity (active unit: PIK3CA) (EC 2.7.1.153)
Where:
  PIP2 = 1-phosphatidyl-1D-myo-inositol 4,5-bisphosphate(5-)
References, PMID: 10648629
Next: step 6

(6) GAB1 binds phosphatidylinositol-3,4,5-trisphosphate
Reaction: PIP3 [plasma membrane] + GRB2:GAB1 [cytosol] -> GRB2:GAB1:PIP3 [plasma membrane]
References, PMID: 10648629
Next: step 2

(7) Activation of SHP2 through the binding to phospho-Gab1
Reaction: PTPN11 [cytosol] + EGF-like ligands:p-6Y-EGFR:GRB2:p-5Y-GAB1 [plasma membrane] -> EGF-like ligands:p-6Y-EGFR:GRB2:p-5Y-GAB1:SHP2 [plasma membrane]
Where:
  EGF-like ligands:p-6Y-EGFR:GRB2:p-5Y-GAB1:SHP2 = complex of PTPN11, EGF-like ligands:p-6Y-EGFR:GRB2:p-5Y-GAB1
References, PMID: 14701753, 11323411
Next: step 11, step 8, step 9, step 10

(8) Dephosphorylation of PAG by SHP2
Reaction: phospho-PAG1 [plasma membrane] + H2O [cytosol] -> Pi [cytosol] + PAG1 [plasma membrane]
Enzyme or catalyst: EGF-like ligands:p-6Y-EGFR:GRB2:p-5Y-GAB1:SHP2 [plasma membrane], non-membrane spanning protein tyrosine phosphatase activity (active unit: PTPN11) (EC 3.1.3.48)
Where:
  phospho-PAG1: with O4'-phospho-L-tyrosine at 317
References, PMID: 14967142
Next: step 9

(9) Sustained activation of SRC kinase by SHP2
Reaction: H2O [cytosol] + p-Y-PXN:CSK:MyrG,p-Y530-SRC [plasma membrane] -> Pi [cytosol] + PXN:MyrG-SRC [plasma membrane] + CSK [plasma membrane]
Enzyme or catalyst: EGF-like ligands:p-6Y-EGFR:GRB2:p-5Y-GAB1:SHP2 [plasma membrane], non-membrane spanning protein tyrosine phosphatase activity (active unit: PTPN11) (EC 3.1.3.48)
Where:
  p-Y-PXN:CSK:MyrG,p-Y530-SRC = complex of phospho-SRC {O4'-phospho-L-tyrosine at 530, N-myristoylglycine at 2}, p-Y-PXN, CSK
  p-Y-PXN: with O4'-phospho-L-tyrosine
  PXN:MyrG-SRC = complex of MyrG-SRC, PXN
  MyrG-SRC: with N-myristoylglycine at 2
References, PMID: 14665621, 15574420

(10) Dephosphorylation of Gab1 by SHP2
Reaction: 3 H2O [cytosol] + EGF-like ligands:p-6Y-EGFR:GRB2:p-5Y-GAB1:SHP2 [plasma membrane] -> 3 Pi [cytosol] + EGF-like ligands:p-6Y-EGFR:GRB2:p-Y627,659-GAB1:SHP2 [plasma membrane]
Enzyme or catalyst: EGF-like ligands:p-6Y-EGFR:GRB2:p-5Y-GAB1:SHP2 [plasma membrane], non-membrane spanning protein tyrosine phosphatase activity (active unit: PTPN11) (EC 3.1.3.48)
Where:
  EGF-like ligands:p-6Y-EGFR:GRB2:p-Y627,659-GAB1:SHP2 = complex of EGF-like ligands:p-6Y EGFR dimer, PTPN11, GRB2:p-Y627,Y659-GAB1,GRB2:p-Y627,Y659-GAB1:PIP3
  GRB2:p-Y627,Y659-GAB1,GRB2:p-Y627,Y659-GAB1:PIP3 = any of GRB2:Phospho-GAB1(partially dephosphorylated), GRB2:p-GAB1(partially dephosphorylated):PIP3
  GRB2:Phospho-GAB1(partially dephosphorylated) = complex of GRB2-1, phospho-GAB1
  phospho-GAB1: with O4'-phospho-L-tyrosine at 627, O4'-phospho-L-tyrosine at 659
  GRB2:p-GAB1(partially dephosphorylated):PIP3 = complex of PIP3, GRB2:Phospho-GAB1(partially dephosphorylated)
References, PMID: 10734310

(11) SHP2 dephosphorylates Tyr 992 on EGFR
Reaction: H2O [cytosol] + EGF-like ligands:p-6Y-EGFR:GRB2:p-5Y-GAB1:SHP2 [plasma membrane] -> EGF-like ligands:p-5Y-EGFR:GRB2:p-5Y-GAB1:SHP2 [plasma membrane] + Pi [cytosol]
Enzyme or catalyst: EGF-like ligands:p-6Y-EGFR:GRB2:p-5Y-GAB1:SHP2 [plasma membrane], non-membrane spanning protein tyrosine phosphatase activity (active unit: PTPN11) (EC 3.1.3.48)
Where:
  EGF-like ligands:p-5Y-EGFR:GRB2:p-5Y-GAB1:SHP2 = complex of PTPN11, EGF-like ligands:Phospho-EGFR (-Y1016) dimer, GRB2:p-5Y-GAB1,GRB2:p-5Y-GAB1:PIP3
  EGF-like ligands:Phospho-EGFR (-Y1016) dimer = complex of 2 EGF-like ligands:Phospho-EGFR (- Y992)
  EGF-like ligands:Phospho-EGFR (- Y992) = complex of EGF-like ligands, p-4Y-EGFR
  p-4Y-EGFR: with O4'-phospho-L-tyrosine at 1092, O4'-phospho-L-tyrosine at 1172, O4'-phospho-L-tyrosine at 1197, O4'-phospho-L-tyrosine at 1110
References, PMID: 14560030

Participating genes (17): AREG, BTC, CSK, EGF, EGFR, EPGN, EREG, GAB1, GRB2, HBEGF, PAG1, PIK3CA, PIK3R1, PTPN11, PXN, SRC, TGFA

Pathway: GAB1 signalosome
Reactome R-CFA-180292

Part of: Signaling by EGFR

References, PMID: 15550174